A KEGG organism pathway
Organism: Chrysemys picta (western painted turtle) (Eukaryotes > Animals > Reptiles > Testudines)
Projected from a reference pathway through KEGG orthologs, so not all of it need apply to this organism.

[Genes]
* DAG1 (101953406): dystroglycan 1 [K06265]
* TFRC (101936345): LOW QUALITY PROTEIN: transferrin receptor protein 1 [K06503]
* LAMP2 (101933750): lysosome-associated membrane glycoprotein 2 isoform X1 [K06528]
* LAMP1 (101938231): lysosome-associated membrane glycoprotein 1 [K06528]
* FBXL12 (101953873): uncharacterized protein LOC101953873 [K06563]
* 122172117: hepatic lectin-like [K06563]
* NRP2 (101933646): neuropilin-2 isoform X1 [K06819]
* MYH9 (101941361): myosin-9 [K10352]
* MYH10 (101943623): myosin-10 isoform X1 [K10352]
* MYH11 (101948723): myosin-11 isoform X1 [K10352]
* 101951755: LOW QUALITY PROTEIN: myosin-10-like [K10352]
* PCDH7 (101935565): protocadherin delta 1 [K16498]
* PCDH11X (101941082): protocadherin delta 1 [K16498]
* PCDH20 (101943303): protocadherin delta 1 [K16498]
* PCDH9 (101944039): protocadherin delta 1 [K16498]
* PCDH1 (101948072): protocadherin delta 1 [K16498]

Name of this pathway: Virion - Lassa virus and SFTS virus - Chrysemys picta (western painted turtle)
KEGG pathway cpic03273
Class: Genetic Information Processing > Information processing in viruses
